One subsystem of EMBL GEMs Paenibacillus glucanolyticus 5162, a genome-scale metabolic model of Paenibacillus glucanolyticus 5162: 6 reactions and 3 genes.
The model file names no subsystems; reactions are grouped by the subsystem or pathway that their identifiers have in BiGG, VMH, KEGG or MetaCyc, so a group may be only a fragment of its pathway.

reaction | equation | compartment | EC | gene rule | PMID
Benzoate 1,2-dioxygenase | H+ + NADH + O2 + Benzoate -> NAD+ + Cis-1,2-Dihydroxycyclohexa-3,5-diene-1-carboxylate | cytosol | 1.14.12.10 | - | -
1,2-dihydrodihydroxybenzoate dehydrogenase | NAD+ + Cis-1,2-Dihydroxycyclohexa-3,5-diene-1-carboxylate -> CO2 + NADH + Catechol | cytosol | 1.3.1.25 | WP_036642669.1 | -
Catechol 1,2-dioxygenase; | O2 + Catechol -> 2 H+ + Cis,cis-Muconate | cytosol | 1.13.11.1 | - | -
Muconate cycloisomerase | H+ + Cis,cis-Muconate <-> Mucolactone | cytosol | 5.5.1.1 | - | -
Mucolactone isomerase | Mucolactone <-> 5-Oxo-4,5-dihydrofuran-2-acetate | cytosol | 5.3.3.4 | - | -
3-oxoadipate enol-lactone hydrolase | H2O + 5-Oxo-4,5-dihydrofuran-2-acetate -> H+ + 3-Oxoadipate | cytosol | 3.1.1.24 | WP_036638650.1 or WP_036643476.1 | -

Subsystem: Aromatic Compounds Degradation, B Ketoadipate pathway